Pathway: Protein export - Myotis lucifugus (little brown bat)
KEGG pathway mlf03060
Organism: Myotis lucifugus (little brown bat) (Eukaryotes > Animals > Mammals > Chiroptera)
Derived from the reference map by orthology, which does not show that the pathway is active here.
Class: Genetic Information Processing > Folding, sorting and degradation

[Genes]
GET3 (102434578): ATPase ASNA1 [K01551; EC 7.3.2.7, 7.3.-.-]
SRP14 (102430849): signal recognition particle subunit SRP14 [K03104]
SRP19 (102437435): signal recognition particle subunit SRP19 [K03105]
SRP54 (102428665): signal recognition particle 54 kDa protein [K03106; EC 3.6.5.4]
SRP68 (102428876): signal recognition particle subunit SRP68 [K03107]
SRP72 (102436784): signal recognition particle subunit SRP72 [K03108]
SRP9 (102423962): signal recognition particle subunit SRP9 [K03109]
OXA1L (102431713): YidC/Oxa1 family membrane protein insertase [K03217]
SEC61G (102418238): protein transport protein Sec61 subunit gamma [K07342]
SEC61B (102432558): protein transport protein Sec61 subunit beta [K09481]
HSPA5 (102433604): 78 kDa glucose-regulated protein [K09490; EC 5.6.1.10]
SEC63 (102432561): translocation protein SEC63 homolog isoform X1 [K09540]
IMMP1L (102418569): mitochondrial inner membrane protease subunit 1 [K09647; EC 3.4.21.-]
IMMP2L (102419461): mitochondrial inner membrane protease subunit 2 [K09648; EC 3.4.21.-]
SEC61A2 (102420054): LOW QUALITY PROTEIN: protein transport protein Sec61 subunit alpha [K10956]
SEC61A1 (102426711): protein transport protein Sec61 subunit alpha [K10956]
SRPRB (102429645): signal recognition particle receptor subunit beta [K12272]
SEC62 (102421661): translocation protein SEC62 isoform X1 [K12275]
SPCS1 (102427642): signal peptidase complex subunit 1 [K12946; EC 3.4.-.-]
SPCS2 (102432354): signal peptidase complex subunit 2 [K12947; EC 3.4.-.-]
SPCS3 (102436708): signal peptidase complex subunit 3 [K12948; EC 3.4.-.-]
SEC11A (102418204): signal peptidase complex catalytic subunit SEC11A isoform X2 [K13280; EC 3.4.21.89]
SEC11C (102425843): signal peptidase complex catalytic subunit SEC11C isoform X1 [K13280; EC 3.4.21.89]
102432588: LOW QUALITY PROTEIN: signal peptidase complex catalytic subunit SEC11C-like [K13280; EC 3.4.21.89]
SRPRA (102431976): signal recognition particle receptor subunit alpha [K13431]
SGTA (102426850): small glutamine-rich tetratricopeptide repeat-containing protein alpha [K16365]
GET1 (102417133): tail-anchored protein insertion receptor WRB isoform X1 [K22384]
GET4 (102431468): Golgi to ER traffic protein 4 homolog [K23387]
UBL4A (102439624): ubiquitin-like protein 4A [K23388]
BAG6 (102432171): large proline-rich protein BAG6 [K23390]
TMEM208 (102436384): SRP-independent targeting protein 2 [K27164]
